One subsystem of Path2Models BMID000000141850, a genome-scale metabolic model of Pseudomonas syringae pv. phaseolicola (strain 1448A / Race 6): 4 reactions and 2 genes.
The model assigns no subsystems; reactions are grouped by the KEGG pathway of their KEGG reaction, so a group may be only a fragment of its pathway. Arrows are two-way because the pipeline did not curate directions.

1. protein N6-(octanoyl)lysine:sulfur sulfurtransferase, EC 2.8.1.8
   2 5'-deoxyadenosine + 2 L-methionine zwitterion + a [lipoyl-carrier protein] N6-lipoyl-L-lysine <=> 2 S-adenosyl-L-methionine + Protein N6-(octanoyl)lysine + 2 a sulfur acceptor  (intracellular)
   Genes: PSPPH_4399

2. octanoyl-[acp]:protein N6-octanoyltransferase, EC 2.3.1.181
   apoprotein + octanoyl-[acyl-carrier protein] <=> Protein N6-(octanoyl)lysine + holo-[acyl-carrier protein]  (intracellular)
   Genes: PSPPH_4400

3. lipoyl-[acp]:protein N6-lipoyltransferase, EC 2.3.1.181
   holo-[acyl-carrier protein] + a [lipoyl-carrier protein] N6-lipoyl-L-lysine <=> Lipoyl-[acp] + apoprotein  (intracellular)
   Genes: PSPPH_4400

4. octanoyl-[acp]:sulfur sulfurtransferase, EC 2.8.1.8
   2 5'-deoxyadenosine + 2 L-methionine zwitterion + Lipoyl-[acp] <=> 2 S-adenosyl-L-methionine + 2 a sulfur acceptor + octanoyl-[acyl-carrier protein]  (intracellular)
   Genes: PSPPH_4399

Genes: PSPPH_4399, PSPPH_4400

Subsystem: Lipoic acid metabolism